Arginine biosynthesis in Jinshanibacter zhutongyuii CF-458

Genome GCF_004295645.1 (Gammaproteobacteria); 10 of 12 orthologous groups present.

- ArgA, N-acetylglutamate synthase (COG1246; EC 2.3.1.1): EKN56_RS00180 (WP_168189570.1, 175 aa), EKN56_RS03890 (WP_168189700.1, 442 aa)
- ArgB, N-acetylglutamate kinase (COG0548; EC 2.7.2.8): EKN56_RS00725 (WP_130590067.1, 257 aa), EKN56_RS03890 (WP_168189700.1, 442 aa)
- ArgC, N-acetyl-gamma-glutamylphosphate reductase (COG0002; EC 1.2.1.38): EKN56_RS00720 (WP_130590066.1, 334 aa)
- ArgD, Acetylornithine aminotransferase (COG4992; EC 2.6.1.11;EC 2.6.1.17): EKN56_RS18690 (WP_130593166.1, 408 aa)
- ArgE, Acetylornithine deacetylase (COG0624; EC 3.5.1.16): EKN56_RS00715 (WP_130590065.1, 384 aa), EKN56_RS06945 (WP_130591105.1, 413 aa), EKN56_RS12295 (WP_130592041.1, 370 aa), EKN56_RS16790 (WP_130592861.1, 373 aa), EKN56_RS17145 (WP_130592922.1, 378 aa), EKN56_RS18210 (WP_130593097.1, 394 aa)
- CarA, Carbamoylphosphate synthase small subunit (COG0505; EC 6.3.5.5): EKN56_RS14145 (WP_130592374.1, 382 aa)
- CarB, Carbamoylphosphate synthase large subunit (COG0458; EC 6.3.5.5): EKN56_RS14140 (WP_130592373.1, 1073 aa)
- ArgF, Ornithine carbamoyltransferase (COG0078; EC 2.1.3.3): EKN56_RS14465 (WP_130592431.1, 336 aa)
- ArgG, Argininosuccinate synthase (COG0137; EC 6.3.4.5): EKN56_RS00730 (WP_130590068.1, 405 aa)
- ArgH, Argininosuccinate lyase (COG0165; EC 4.3.2.1): EKN56_RS00735 (WP_130590069.1, 458 aa), EKN56_RS09525 (WP_246020026.1, 388 aa), EKN56_RS21185 (WP_246020028.1, 65 aa)
Not found in this genome: ArgJ (COG1364), ArgD (COG0160)
